A KEGG organism pathway
Organism: Methylobacterium tardum (Prokaryotes > Bacteria > Alphaproteobacteria > Methylobacterium)
Derived from the reference map by orthology, which does not show that the pathway is active here.

Reaction sequence 1:
1) Acetyl-[acyl-carrier protein] + Malonyl-[acyl-carrier protein] => Acetoacetyl-[acp]. Acetyl-[acyl-carrier protein] + Malonyl-[acyl-carrier protein] <=> Acetoacetyl-[acp] + CO2 + Acyl-carrier protein (R04355, EC 2.3.1.179, 2.3.1.41). Catalysed by 3-oxoacyl-[acyl-carrier-protein] synthase I: fabB (M6G65_01220); 3-oxoacyl-[acyl-carrier-protein] synthase II: M6G65_29675, M6G65_32910.
2) Acetoacetyl-[acp] <=> (3R)-3-Hydroxybutanoyl-[acyl-carrier protein]. (3R)-3-Hydroxybutanoyl-[acyl-carrier protein] + NADP+ <=> Acetoacetyl-[acp] + NADPH + H+ (R04533, EC 1.1.1.100). Catalysed by 3-oxoacyl-[acyl-carrier protein] reductase: fabG (M6G65_04295), M6G65_07210, M6G65_31820, M6G65_32915.
3) (3R)-3-Hydroxybutanoyl-[acyl-carrier protein] <=> But-2-enoyl-[acyl-carrier protein]. (3R)-3-Hydroxybutanoyl-[acyl-carrier protein] <=> But-2-enoyl-[acyl-carrier protein] + H2O (R04428, EC 4.2.1.59). Catalysed by 3-hydroxyacyl-[acyl-carrier protein] dehydratase / trans-2-decenoyl-[acyl-carrier protein] isomerase: fabA (M6G65_01215); 3-hydroxyacyl-[acyl-carrier-protein] dehydratase: M6G65_29670, fabZ (M6G65_31340).
4) But-2-enoyl-[acyl-carrier protein] <=> Butyryl-[acp]. Butyryl-[acp] + NAD+ <=> But-2-enoyl-[acyl-carrier protein] + NADH + H+ (R04429, EC 1.3.1.9). Catalysed by enoyl-[acyl-carrier protein] reductase I: fabI (M6G65_01225), fabI (M6G65_19580). Alternatively: Butyryl-[acp] + NADP+ <=> But-2-enoyl-[acyl-carrier protein] + NADPH + H+ (R04430, EC 1.3.1.10). Catalysed by enoyl-[acyl-carrier protein] reductase I: fabI.
5) Butyryl-[acp] + Malonyl-[acyl-carrier protein] => 3-Oxohexanoyl-[acp]. Butyryl-[acp] + Malonyl-[acyl-carrier protein] <=> 3-Oxohexanoyl-[acp] + CO2 + Acyl-carrier protein (R04952, EC 2.3.1.179, 2.3.1.41). Catalysed by 3-oxoacyl-[acyl-carrier-protein] synthase I: fabB; 3-oxoacyl-[acyl-carrier-protein] synthase II: M6G65_29675, M6G65_32910.
6) 3-Oxohexanoyl-[acp] <=> (3R)-3-Hydroxyhexanoyl-[acyl-carrier protein]. (3R)-3-Hydroxyhexanoyl-[acyl-carrier protein] + NADP+ <=> 3-Oxohexanoyl-[acp] + NADPH + H+ (R04953, EC 1.1.1.100). Catalysed by 3-oxoacyl-[acyl-carrier protein] reductase: fabG, M6G65_07210, M6G65_31820, M6G65_32915.
7) (3R)-3-Hydroxyhexanoyl-[acyl-carrier protein] <=> trans-Hex-2-enoyl-[acp]. (3R)-3-Hydroxyhexanoyl-[acyl-carrier protein] <=> trans-Hex-2-enoyl-[acp] + H2O (R04954, EC 4.2.1.59). Catalysed by 3-hydroxyacyl-[acyl-carrier protein] dehydratase / trans-2-decenoyl-[acyl-carrier protein] isomerase: fabA; 3-hydroxyacyl-[acyl-carrier-protein] dehydratase: M6G65_29670, fabZ.
8) trans-Hex-2-enoyl-[acp] <=> Hexanoyl-[acp]. Hexanoyl-[acp] + NAD+ <=> trans-Hex-2-enoyl-[acp] + NADH + H+ (R04955, EC 1.3.1.9). Catalysed by enoyl-[acyl-carrier protein] reductase I: fabI. Alternatively: Hexanoyl-[acp] + NADP+ <=> trans-Hex-2-enoyl-[acp] + NADPH + H+ (R04956, EC 1.3.1.10). Catalysed by enoyl-[acyl-carrier protein] reductase I: fabI.
9) Hexanoyl-[acp] + Malonyl-[acyl-carrier protein] => 3-Oxooctanoyl-[acp]. Hexanoyl-[acp] + Malonyl-[acyl-carrier protein] <=> 3-Oxooctanoyl-[acp] + CO2 + Acyl-carrier protein (R04957, EC 2.3.1.179, 2.3.1.41). Catalysed by 3-oxoacyl-[acyl-carrier-protein] synthase I: fabB; 3-oxoacyl-[acyl-carrier-protein] synthase II: M6G65_29675, M6G65_32910.
10) 3-Oxooctanoyl-[acp] <=> (3R)-3-Hydroxyoctanoyl-[acyl-carrier protein]. (3R)-3-Hydroxyoctanoyl-[acyl-carrier protein] + NADP+ <=> 3-Oxooctanoyl-[acp] + NADPH + H+ (R04536, EC 1.1.1.100). Catalysed by 3-oxoacyl-[acyl-carrier protein] reductase: fabG, M6G65_07210, M6G65_31820, M6G65_32915.
11) (3R)-3-Hydroxyoctanoyl-[acyl-carrier protein] <=> trans-Oct-2-enoyl-[acp]. (3R)-3-Hydroxyoctanoyl-[acyl-carrier protein] <=> trans-Oct-2-enoyl-[acp] + H2O (R04537, EC 4.2.1.59). Catalysed by 3-hydroxyacyl-[acyl-carrier protein] dehydratase / trans-2-decenoyl-[acyl-carrier protein] isomerase: fabA; 3-hydroxyacyl-[acyl-carrier-protein] dehydratase: M6G65_29670, fabZ.
12) trans-Oct-2-enoyl-[acp] <=> Octanoyl-[acp]. Octanoyl-[acp] + NAD+ <=> trans-Oct-2-enoyl-[acp] + NADH + H+ (R04958, EC 1.3.1.9). Catalysed by enoyl-[acyl-carrier protein] reductase I: fabI. Alternatively: Octanoyl-[acp] + NADP+ <=> trans-Oct-2-enoyl-[acp] + NADPH + H+ (R04959, EC 1.3.1.10). Catalysed by enoyl-[acyl-carrier protein] reductase I: fabI.
13) Octanoyl-[acp] + Malonyl-[acyl-carrier protein] => 3-Oxodecanoyl-[acp]. Octanoyl-[acp] + Malonyl-[acyl-carrier protein] <=> 3-Oxodecanoyl-[acp] + CO2 + Acyl-carrier protein (R04960, EC 2.3.1.179, 2.3.1.41). Catalysed by 3-oxoacyl-[acyl-carrier-protein] synthase I: fabB; 3-oxoacyl-[acyl-carrier-protein] synthase II: M6G65_29675, M6G65_32910.
14) 3-Oxodecanoyl-[acp] <=> (3R)-3-Hydroxydecanoyl-[acyl-carrier protein]. (3R)-3-Hydroxydecanoyl-[acyl-carrier protein] + NADP+ <=> 3-Oxodecanoyl-[acp] + NADPH (R04534, EC 1.1.1.100). Catalysed by 3-oxoacyl-[acyl-carrier protein] reductase: fabG, M6G65_07210, M6G65_31820, M6G65_32915.
15) (3R)-3-Hydroxydecanoyl-[acyl-carrier protein] <=> trans-Dec-2-enoyl-[acp]. (3R)-3-Hydroxydecanoyl-[acyl-carrier protein] <=> trans-Dec-2-enoyl-[acp] + H2O (R04535, EC 4.2.1.59). Catalysed by 3-hydroxyacyl-[acyl-carrier protein] dehydratase / trans-2-decenoyl-[acyl-carrier protein] isomerase: fabA; 3-hydroxyacyl-[acyl-carrier-protein] dehydratase: M6G65_29670, fabZ.
16) trans-Dec-2-enoyl-[acp] <=> Decanoyl-[acp]. Decanoyl-[acp] + NAD+ <=> trans-Dec-2-enoyl-[acp] + NADH + H+ (R04961, EC 1.3.1.9). Catalysed by enoyl-[acyl-carrier protein] reductase I: fabI. Alternatively: Decanoyl-[acp] + NADP+ <=> trans-Dec-2-enoyl-[acp] + NADPH + H+ (R04962, EC 1.3.1.10). Catalysed by enoyl-[acyl-carrier protein] reductase I: fabI.
17) Decanoyl-[acp] + Malonyl-[acyl-carrier protein] => 3-Oxododecanoyl-[acp]. Decanoyl-[acp] + Malonyl-[acyl-carrier protein] <=> 3-Oxododecanoyl-[acp] + CO2 + Acyl-carrier protein (R04963, EC 2.3.1.179, 2.3.1.41). Catalysed by 3-oxoacyl-[acyl-carrier-protein] synthase I: fabB; 3-oxoacyl-[acyl-carrier-protein] synthase II: M6G65_29675, M6G65_32910.
18) 3-Oxododecanoyl-[acp] <=> (3R)-3-Hydroxydodecanoyl-[acyl-carrier protein]. (3R)-3-Hydroxydodecanoyl-[acyl-carrier protein] + NADP+ <=> 3-Oxododecanoyl-[acp] + NADPH + H+ (R04964, EC 1.1.1.100). Catalysed by 3-oxoacyl-[acyl-carrier protein] reductase: fabG, M6G65_07210, M6G65_31820, M6G65_32915.
19) (3R)-3-Hydroxydodecanoyl-[acyl-carrier protein] <=> trans-Dodec-2-enoyl-[acp]. (3R)-3-Hydroxydodecanoyl-[acyl-carrier protein] <=> trans-Dodec-2-enoyl-[acp] + H2O (R04965, EC 4.2.1.59). Catalysed by 3-hydroxyacyl-[acyl-carrier protein] dehydratase / trans-2-decenoyl-[acyl-carrier protein] isomerase: fabA; 3-hydroxyacyl-[acyl-carrier-protein] dehydratase: M6G65_29670, fabZ.
20) trans-Dodec-2-enoyl-[acp] <=> Dodecanoyl-[acyl-carrier protein]. Dodecanoyl-[acyl-carrier protein] + NAD+ <=> trans-Dodec-2-enoyl-[acp] + NADH + H+ (R04724, EC 1.3.1.9). Catalysed by enoyl-[acyl-carrier protein] reductase I: fabI. Alternatively: Dodecanoyl-[acyl-carrier protein] + NADP+ <=> trans-Dodec-2-enoyl-[acp] + NADPH + H+ (R04725, EC 1.3.1.10). Catalysed by enoyl-[acyl-carrier protein] reductase I: fabI.
21) Dodecanoyl-[acyl-carrier protein] + Malonyl-[acyl-carrier protein] => 3-Oxotetradecanoyl-[acp]. Dodecanoyl-[acyl-carrier protein] + Malonyl-[acyl-carrier protein] <=> 3-Oxotetradecanoyl-[acp] + CO2 + Acyl-carrier protein (R04726, EC 2.3.1.179, 2.3.1.41). Catalysed by 3-oxoacyl-[acyl-carrier-protein] synthase I: fabB; 3-oxoacyl-[acyl-carrier-protein] synthase II: M6G65_29675, M6G65_32910.
22) 3-Oxotetradecanoyl-[acp] <=> (3R)-3-Hydroxytetradecanoyl-[acyl-carrier protein]. (3R)-3-Hydroxytetradecanoyl-[acyl-carrier protein] + NADP+ <=> 3-Oxotetradecanoyl-[acp] + NADPH + H+ (R04566, EC 1.1.1.100). Catalysed by 3-oxoacyl-[acyl-carrier protein] reductase: fabG, M6G65_07210, M6G65_31820, M6G65_32915.
23) (3R)-3-Hydroxytetradecanoyl-[acyl-carrier protein] <=> trans-Tetradec-2-enoyl-[acp]. (3R)-3-Hydroxytetradecanoyl-[acyl-carrier protein] <=> trans-Tetradec-2-enoyl-[acp] + H2O (R04568, EC 4.2.1.59). Catalysed by 3-hydroxyacyl-[acyl-carrier protein] dehydratase / trans-2-decenoyl-[acyl-carrier protein] isomerase: fabA; 3-hydroxyacyl-[acyl-carrier-protein] dehydratase: M6G65_29670, fabZ.
24) trans-Tetradec-2-enoyl-[acp] <=> Tetradecanoyl-[acp]. Tetradecanoyl-[acp] + NAD+ <=> trans-Tetradec-2-enoyl-[acp] + NADH + H+ (R04966, EC 1.3.1.9). Catalysed by enoyl-[acyl-carrier protein] reductase I: fabI. Alternatively: Tetradecanoyl-[acp] + NADP+ <=> trans-Tetradec-2-enoyl-[acp] + NADPH + H+ (R04967, EC 1.3.1.10). Catalysed by enoyl-[acyl-carrier protein] reductase I: fabI.
25) Tetradecanoyl-[acp] + Malonyl-[acyl-carrier protein] => 3-Oxohexadecanoyl-[acp]. Tetradecanoyl-[acp] + Malonyl-[acyl-carrier protein] <=> 3-Oxohexadecanoyl-[acp] + CO2 + Acyl-carrier protein (R04968, EC 2.3.1.179, 2.3.1.41). Catalysed by 3-oxoacyl-[acyl-carrier-protein] synthase I: fabB; 3-oxoacyl-[acyl-carrier-protein] synthase II: M6G65_29675, M6G65_32910.
26) 3-Oxohexadecanoyl-[acp] <=> (3R)-3-Hydroxypalmitoyl-[acyl-carrier protein]. (3R)-3-Hydroxypalmitoyl-[acyl-carrier protein] + NADP+ <=> 3-Oxohexadecanoyl-[acp] + NADPH + H+ (R04543, EC 1.1.1.100). Catalysed by 3-oxoacyl-[acyl-carrier protein] reductase: fabG, M6G65_07210, M6G65_31820, M6G65_32915.
27) (3R)-3-Hydroxypalmitoyl-[acyl-carrier protein] <=> trans-Hexadec-2-enoyl-[acp]. (3R)-3-Hydroxypalmitoyl-[acyl-carrier protein] <=> trans-Hexadec-2-enoyl-[acp] + H2O (R04544, EC 4.2.1.59). Catalysed by 3-hydroxyacyl-[acyl-carrier protein] dehydratase / trans-2-decenoyl-[acyl-carrier protein] isomerase: fabA; 3-hydroxyacyl-[acyl-carrier-protein] dehydratase: M6G65_29670, fabZ.
28) trans-Hexadec-2-enoyl-[acp] <=> Hexadecanoyl-[acp]. Hexadecanoyl-[acp] + NAD+ <=> trans-Hexadec-2-enoyl-[acp] + NADH + H+ (R04969, EC 1.3.1.9). Catalysed by enoyl-[acyl-carrier protein] reductase I: fabI. Alternatively: Hexadecanoyl-[acp] + NADP+ <=> trans-Hexadec-2-enoyl-[acp] + NADPH + H+ (R04970, EC 1.3.1.10). Catalysed by enoyl-[acyl-carrier protein] reductase I: fabI.

Reaction sequence 2 (genes listed for only part of it):
1) Acetyl-CoA <=> Malonyl-CoA. ATP + Acetyl-CoA + HCO3- <=> ADP + Orthophosphate + Malonyl-CoA (R00742, EC 6.4.1.2). Catalysed by acetyl-CoA carboxylase, biotin carboxylase subunit: accC (M6G65_01110); acetyl-CoA carboxylase carboxyl transferase subunit beta: accD (M6G65_31595); acetyl-CoA carboxylase biotin carboxyl carrier protein: accB (M6G65_01115).
2) Malonyl-CoA => Malonyl-[acyl-carrier protein]. Malonyl-CoA + Acyl-carrier protein <=> CoA + Malonyl-[acyl-carrier protein] (R01626, EC 2.3.1.39). Catalysed by [acyl-carrier-protein] S-malonyltransferase: M6G65_00905, fabD (M6G65_04300).
3) From the substrate of step 1: Acetyl-CoA => Acetyl-[acyl-carrier protein]. Reaction R01624. No gene is listed for this step.
4) Acetyl-[acyl-carrier protein] + Malonyl-[acyl-carrier protein] => Acetoacetyl-[acp]. Reaction R04355 (fabB, M6G65_29675, M6G65_32910), as in step 1 of reaction sequence 1.
- Alternative to steps 3-4: Acetyl-CoA + Malonyl-[acyl-carrier protein] => Acetoacetyl-[acp]. Acetyl-CoA + Malonyl-[acyl-carrier protein] <=> Acetoacetyl-[acp] + CoA + CO2 (R10707, EC 2.3.1.180). Catalysed by 3-oxoacyl-[acyl-carrier-protein] synthase III: M6G65_09940.

Further reactions:
- Hexadecanoic acid => Palmitoyl-CoA. ATP + Hexadecanoic acid + CoA <=> AMP + Palmitoyl-CoA + Diphosphate (R01280, EC 6.2.1.3). Catalysed by long-chain-fatty-acid---CoA ligase: M6G65_13520, M6G65_15450.
- Acyl-[acyl-carrier protein] + Malonyl-[acyl-carrier protein] => 3-Oxoacyl-[acyl-carrier protein]. Acyl-[acyl-carrier protein] + Malonyl-[acyl-carrier protein] <=> 3-Oxoacyl-[acyl-carrier protein] + CO2 + Acyl-carrier protein (R02768, EC 2.3.1.179, 2.3.1.41). Catalysed by 3-oxoacyl-[acyl-carrier-protein] synthase I: fabB; 3-oxoacyl-[acyl-carrier-protein] synthase II: M6G65_29675, M6G65_32910.
- 3-Oxoacyl-[acyl-carrier protein] <=> (3R)-3-Hydroxyacyl-[acyl-carrier protein]. (3R)-3-Hydroxyacyl-[acyl-carrier protein] + NADP+ <=> 3-Oxoacyl-[acyl-carrier protein] + NADPH + H+ (R02767, EC 1.1.1.100). Catalysed by 3-oxoacyl-[acyl-carrier protein] reductase: fabG, M6G65_07210, M6G65_31820, M6G65_32915.
- (3R)-3-Hydroxyacyl-[acyl-carrier protein] <=> trans-2,3-Dehydroacyl-[acyl-carrier protein]. (3R)-3-Hydroxyacyl-[acyl-carrier protein] <=> trans-2,3-Dehydroacyl-[acyl-carrier protein] + H2O (R10208, EC 4.2.1.59). Catalysed by 3-hydroxyacyl-[acyl-carrier protein] dehydratase / trans-2-decenoyl-[acyl-carrier protein] isomerase: fabA; 3-hydroxyacyl-[acyl-carrier-protein] dehydratase: M6G65_29670, fabZ.
- trans-2,3-Dehydroacyl-[acyl-carrier protein] <=> Acyl-[acyl-carrier protein]. Acyl-[acyl-carrier protein] + NAD+ <=> trans-2,3-Dehydroacyl-[acyl-carrier protein] + NADH + H+ (R01403, EC 1.3.1.9). Catalysed by enoyl-[acyl-carrier protein] reductase I: fabI.
- trans-2,3-Dehydroacyl-[acyl-carrier protein] <=> Acyl-[acyl-carrier protein]. Acyl-[acyl-carrier protein] + NADP+ <=> trans-2,3-Dehydroacyl-[acyl-carrier protein] + NADPH + H+ (R01404, EC 1.3.1.10). Catalysed by enoyl-[acyl-carrier protein] reductase I: fabI.
- Hexadecanoyl-[acp] + Malonyl-[acyl-carrier protein] => 3-Oxostearoyl-[acp]. Hexadecanoyl-[acp] + Malonyl-[acyl-carrier protein] <=> 3-Oxostearoyl-[acp] + Acyl-carrier protein + CO2 (R07762, EC 2.3.1.179, 2.3.1.41). Catalysed by 3-oxoacyl-[acyl-carrier-protein] synthase I: fabB; 3-oxoacyl-[acyl-carrier-protein] synthase II: M6G65_29675, M6G65_32910.
- 3-Oxostearoyl-[acp] <=> (3R)-3-Hydroxyoctadecanoyl-[acyl-carrier protein]. 3-Oxostearoyl-[acp] + NADPH + H+ <=> (3R)-3-Hydroxyoctadecanoyl-[acyl-carrier protein] + NADP+ (R07763, EC 1.1.1.100). Catalysed by 3-oxoacyl-[acyl-carrier protein] reductase: fabG, M6G65_07210, M6G65_31820, M6G65_32915.
- (3R)-3-Hydroxyoctadecanoyl-[acyl-carrier protein] <=> (2E)-Octadecenoyl-[acp]. (3R)-3-Hydroxyoctadecanoyl-[acyl-carrier protein] <=> (2E)-Octadecenoyl-[acp] + H2O (R07764, EC 2.3.1.-, 4.2.1.-). Catalysed by 3-hydroxyacyl-[acyl-carrier-protein] dehydratase: M6G65_29670, fabZ.
- (2E)-Octadecenoyl-[acp] <=> Octadecanoyl-[acyl-carrier protein]. (2E)-Octadecenoyl-[acp] + NADH + H+ <=> Octadecanoyl-[acyl-carrier protein] + NAD+ (R07765, EC 1.3.1.9). Catalysed by enoyl-[acyl-carrier protein] reductase I: fabI.
- trans-Dec-2-enoyl-[acp] <=> cis-Dec-3-enoyl-[acp] (R07639, EC 5.3.3.14). Catalysed by 3-hydroxyacyl-[acyl-carrier protein] dehydratase / trans-2-decenoyl-[acyl-carrier protein] isomerase: fabA.
- Long-chain fatty acid => Long-chain acyl-CoA. ATP + Long-chain fatty acid + CoA <=> AMP + Diphosphate + Long-chain acyl-CoA (R00390, EC 6.2.1.3). Catalysed by long-chain-fatty-acid---CoA ligase: M6G65_13520, M6G65_15450.

Other genes on the map:
- M6G65_04290: acyl carrier protein [K02078]

Compounds on the reference map, across all species:
Acetyl-CoA; Malonyl-CoA; Palmitoyl-CoA; Acyl-[acyl-carrier protein]; Acyl-carrier protein; Hexadecanoic acid; Malonate; Long-chain fatty acid; 3-Oxoacyl-[acyl-carrier protein]; trans-2,3-Dehydroacyl-[acyl-carrier protein]; (9Z)-Octadecenoic acid; Oleoyl-[acyl-carrier protein]; Malonyl-[acyl-carrier protein]; (3R)-3-Hydroxyacyl-[acyl-carrier protein]; Octadecanoic acid; Decanoic acid; Dodecanoic acid; Long-chain acyl-CoA; Acetyl-[acyl-carrier protein]; Octadecanoyl-[acyl-carrier protein]; cis-Dec-3-enoyl-[acp]; But-2-enoyl-[acyl-carrier protein]; (3R)-3-Hydroxybutanoyl-[acyl-carrier protein]; (3R)-3-Hydroxydecanoyl-[acyl-carrier protein]; (3R)-3-Hydroxyoctanoyl-[acyl-carrier protein]; (3R)-3-Hydroxypalmitoyl-[acyl-carrier protein]; (3R)-3-Hydroxytetradecanoyl-[acyl-carrier protein]; Dodecanoyl-[acyl-carrier protein]; Acetoacetyl-[acp]; Butyryl-[acp]; 3-Oxohexanoyl-[acp]; (3R)-3-Hydroxyhexanoyl-[acyl-carrier protein]; trans-Hex-2-enoyl-[acp]; Hexanoyl-[acp]; 3-Oxooctanoyl-[acp]; trans-Oct-2-enoyl-[acp]; Octanoyl-[acp]; 3-Oxodecanoyl-[acp]; trans-Dec-2-enoyl-[acp]; Decanoyl-[acp]; 3-Oxododecanoyl-[acp]; (3R)-3-Hydroxydodecanoyl-[acyl-carrier protein]; trans-Dodec-2-enoyl-[acp]; 3-Oxotetradecanoyl-[acp]; trans-Tetradec-2-enoyl-[acp]; Tetradecanoyl-[acp]; 3-Oxohexadecanoyl-[acp]; trans-Hexadec-2-enoyl-[acp]; Hexadecanoyl-[acp]; Octanoic acid; Tetradecanoic acid; (9Z)-Hexadecenoic acid; 3-Oxostearoyl-[acp]; (3R)-3-Hydroxyoctadecanoyl-[acyl-carrier protein]; (2E)-Octadecenoyl-[acp]; Hexadecenoyl-[acyl-carrier protein]; Long-chain acyl-[acyl-carrier protein]; n-7 Unsaturated acyl-[acyl-carrier protein]

This pathway is Fatty acid biosynthesis - Methylobacterium tardum.
KEGG pathway mtad00061
Class: Metabolism > Lipid metabolism

Modules complete in this genome:
- beta-Oxidation, acyl-CoA synthesis (M00086)
- Fatty acid biosynthesis, elongation (M00083)

Related pathways:
- Citrate cycle (TCA cycle); Fatty acid degradation; Mycolic acid biosynthesis; beta-Alanine metabolism; Glycerolipid metabolism; Glycerophospholipid metabolism; Pyruvate metabolism; Lipoic acid metabolism
